# Tryptophan metabolism - Penaeus vannamei (Pacific white shrimp)
KEGG pathway pvm00380
Organism: Penaeus vannamei (Pacific white shrimp) (Eukaryotes > Animals > other Arthropods > Crustaceans)
Derived from the reference map by orthology, which does not show that the pathway is active here.
Class: Metabolism > Amino acid metabolism

Tryptophan metabolism, tryptophan => kynurenine => 2-aminomuconate (module M00038, partly present)
(1) L-Tryptophan => L-Formylkynurenine. L-Tryptophan + Oxygen <=> L-Formylkynurenine (R00678, EC 1.13.11.11). Catalysed by tryptophan 2,3-dioxygenase: v (113802329).
(2) L-Formylkynurenine => L-Kynurenine. Reaction R01959. No gene is listed for this step.
(3) L-Kynurenine => 3-Hydroxy-L-kynurenine. Reaction R01960. No gene is listed for this step.
(4) 3-Hydroxy-L-kynurenine => 3-Hydroxyanthranilate. 3-Hydroxy-L-kynurenine + H2O <=> 3-Hydroxyanthranilate + L-Alanine (R02668, EC 3.7.1.3). Catalysed by kynureninase: 113801213, 113802637, 138862392.
(5) 3-Hydroxyanthranilate => 2-Amino-3-carboxymuconate semialdehyde. Reaction R02665. No gene is listed for this step.
(6) 2-Amino-3-carboxymuconate semialdehyde => 2-Aminomuconate semialdehyde. 2-Amino-3-carboxymuconate semialdehyde <=> 2-Aminomuconate semialdehyde + CO2 (R04323, EC 4.1.1.45). Catalysed by aminocarboxymuconate-semialdehyde decarboxylase: 138866917.
(7) 2-Aminomuconate semialdehyde => 2-Aminomuconate. 2-Aminomuconate semialdehyde + NAD+ + H2O <=> 2-Aminomuconate + H+ + NADH (R03889, EC 1.2.1.32). Catalysed by aminomuconate-semialdehyde dehydrogenase: 113817929.

Melatonin biosynthesis, animals, tryptophan => serotonin => melatonin (module M00037, partly present)
(1) L-Tryptophan => 5-Hydroxy-L-tryptophan. Tetrahydrobiopterin + L-Tryptophan + Oxygen <=> 5-Hydroxy-L-tryptophan + Dihydrobiopterin + H2O (R01814, EC 1.14.16.4). Catalysed by tryptophan 5-monooxygenase: Trhn (113812558).
(2) 5-Hydroxy-L-tryptophan => Serotonin. 5-Hydroxy-L-tryptophan <=> Serotonin + CO2 (R02701, EC 4.1.1.28). Catalysed by aromatic-L-amino-acid/L-tryptophan decarboxylase: 113819273, Ddc (113822883).
(3) Serotonin => N-Acetylserotonin. Reaction R02911. No gene is listed for this step.
(4) N-Acetylserotonin => Melatonin. Reaction R03130. No gene is listed for this step.

Further reactions
* L-Tryptophan => Tryptamine. L-Tryptophan <=> Tryptamine + CO2 (R00685, EC 4.1.1.105, 4.1.1.28). Catalysed by aromatic-L-amino-acid/L-tryptophan decarboxylase: 113819273, Ddc.
* 3-Hydroxyanthranilate => Cinnavalininate. 2 3-Hydroxyanthranilate + 4 Oxygen <=> Cinnavalininate + 2 Superoxide + 2 Hydrogen peroxide + 2 H+ (R02670, EC 1.11.1.6). Catalysed by catalase: Cat (113829896).
* Indole-3-acetaldehyde => Indole-3-acetate. Indole-3-acetaldehyde + NAD+ + H2O <=> Indole-3-acetate + NADH + H+ (R02678, EC 1.2.1.3). Catalysed by aldehyde dehydrogenase (NAD+): 113803075, Aldh (113813438), 113823713; aldehyde dehydrogenase family 9 member A1: 113817093; aldehyde dehydrogenase family 7 member A1: Aldh7A1 (113805908).
* L-Formylkynurenine => Formylanthranilate. L-Formylkynurenine + H2O <=> Formylanthranilate + L-Alanine (R03936, EC 3.7.1.3). Catalysed by kynureninase: 113801213, 113802637, 138862392.
* L-Kynurenine => Anthranilate. L-Kynurenine + H2O <=> Anthranilate + L-Alanine (R00987, EC 3.7.1.3). Catalysed by kynureninase: 113801213, 113802637, 138862392.
* L-Kynurenine => 4-(2-Aminophenyl)-2,4-dioxobutanoate. L-Kynurenine + 2-Oxoglutarate <=> 4-(2-Aminophenyl)-2,4-dioxobutanoate + L-Glutamate (R01956, EC 2.6.1.7). Catalysed by kynurenine/2-aminoadipate aminotransferase: 113800811, 113800812, 113820252, 113823461, 113823465, 113824173, 138864557.
* 3-Hydroxy-L-kynurenine => 4-(2-Amino-3-hydroxyphenyl)-2,4-dioxobutanoate. 3-Hydroxy-L-kynurenine + 2-Oxoglutarate <=> 4-(2-Amino-3-hydroxyphenyl)-2,4-dioxobutanoate + L-Glutamate (R04171, EC 2.6.1.7). Catalysed by kynurenine/2-aminoadipate aminotransferase: 113800811, 113800812, 113820252, 113823461, 113823465, 113824173, 138864557.
* 3-Hydroxykynurenamine => 4,8-Dihydroxyquinoline. 3-Hydroxykynurenamine + Oxygen <=> 4,8-Dihydroxyquinoline + Ammonia + Hydrogen peroxide (R04907, EC 1.4.3.4). Catalysed by monoamine oxidase: shps (113821778).
* 2-Oxoadipate => Glutaryl-CoA. 2-Oxoadipate + CoA + NAD+ <=> Glutaryl-CoA + CO2 + NADH + H+ (R01933, EC 1.2.1.-). Catalysed by dihydrolipoyl dehydrogenase: 113821421; 2-oxoglutarate dehydrogenase E2 component (dihydrolipoamide succinyltransferase): 113802091; 2-oxoadipate dehydrogenase E1 component: 113818707.
* Glutaryl-CoA => Crotonoyl-CoA. Glutaryl-CoA + Electron-transferring flavoprotein <=> Crotonoyl-CoA + Reduced electron-transferring flavoprotein + CO2 (R02488, EC 1.3.8.6). Catalysed by glutaryl-CoA dehydrogenase: 113823545.
* Crotonoyl-CoA => (S)-3-Hydroxybutanoyl-CoA. (S)-3-Hydroxybutanoyl-CoA <=> Crotonoyl-CoA + H2O (R03026, EC 4.2.1.17). Catalysed by enoyl-CoA hydratase: Echs1 (113811244); enoyl-CoA hydratase / long-chain 3-hydroxyacyl-CoA dehydrogenase: Mtpalpha (113805029).
* (S)-3-Hydroxybutanoyl-CoA => Acetoacetyl-CoA. (S)-3-Hydroxybutanoyl-CoA + NAD+ <=> Acetoacetyl-CoA + NADH + H+ (R01975, EC 1.1.1.35). Catalysed by 3-hydroxyacyl-CoA dehydrogenase: 113810046.
* Acetoacetyl-CoA => Acetyl-CoA. 2 Acetyl-CoA <=> CoA + Acetoacetyl-CoA (R00238, EC 2.3.1.9). Catalysed by acetyl-CoA C-acetyltransferase: Acat2 (113809375), Acat1 (113826365).
* 5-Hydroxykynurenine => 5-Hydroxykynurenamine. 5-Hydroxykynurenamine + CO2 <=> 5-Hydroxykynurenine (R04909, EC 4.1.1.28). Catalysed by aromatic-L-amino-acid/L-tryptophan decarboxylase: 113819273, Ddc.
* 5-Hydroxykynurenamine => 4,6-Dihydroxyquinoline. 5-Hydroxykynurenamine + H2O + Oxygen <=> 4,6-Dihydroxyquinoline + Ammonia + Hydrogen peroxide + H2O (R04908, EC 1.4.3.4). Catalysed by monoamine oxidase: shps.
* Serotonin => 5-Hydroxyindoleacetaldehyde. Serotonin + H2O + Oxygen <=> 5-Hydroxyindoleacetaldehyde + Ammonia + Hydrogen peroxide (R02908, EC 1.4.3.4). Catalysed by monoamine oxidase: shps.
* 5-Hydroxyindoleacetaldehyde => 5-Hydroxyindoleacetate. 5-Hydroxyindoleacetaldehyde + NAD+ + H2O <=> 5-Hydroxyindoleacetate + H+ + NADH (R04903, EC 1.2.1.3). Catalysed by aldehyde dehydrogenase (NAD+): 113803075, Aldh, 113823713; aldehyde dehydrogenase family 9 member A1: 113817093; aldehyde dehydrogenase family 7 member A1: Aldh7A1.
* Tryptamine => Indole-3-acetaldehyde. Tryptamine + H2O + Oxygen <=> Indole-3-acetaldehyde + Ammonia + Hydrogen peroxide (R02173, EC 1.4.3.4). Catalysed by monoamine oxidase: shps.
